Wybutosine-tRNA(Phe) biosynthesis in Metarhizium brunneum

Class: tRNA modification. Proteins placed by automatic annotation (unreviewed entries).

Member: tRNA 4-demethylwyosine synthase (AdoMet-dependent) (EC 4.1.3.44). Genes: TYW1 (G6M90_00g024380, A0A7D5YU95)
  N(1)-methylguanosine(37) in tRNA(Phe) + pyruvate + S-adenosyl-L-methionine = 4-demethylwyosine(37) in tRNA(Phe) + 5'-deoxyadenosine + L-methionine + CO2 + H2O [RHEA:36347]
Member: tRNA(Phe) (4-demethylwyosine(37)-C(7)) aminocarboxypropyltransferase (EC 2.5.1.114). Genes: trm12 (G6M90_00g034000, A0A7D5YRW3)
  4-demethylwyosine(37) in tRNA(Phe) + S-adenosyl-L-methionine = 4-demethyl-7-[(3S)-3-amino-3-carboxypropyl]wyosine(37) in tRNA(Phe) + S-methyl-5'-thioadenosine + H(+) [RHEA:36355]
Member: tRNA(Phe) {7-[3-amino-3-(methoxycarbonyl)propyl]wyosine(37)-N}-methoxycarbonyltransferase (EC 2.3.1.231); tRNA(Phe) [7-(3-amino-3-carboxypropyl)wyosine(37)-O]-methyltransferase (EC 2.1.1.290). Genes: PPM2 (G6M90_00g007950, A0A7D5Z1P3)
  7-[(3S)-(3-amino-3-methoxycarbonyl)propyl]wyosine(37) in tRNA(Phe) + S-adenosyl-L-methionine + CO2 = wybutosine(37) in tRNA(Phe) + S-adenosyl-L-homocysteine + 2 H(+) [RHEA:37119]
  7-[(3S)-3-amino-3-carboxypropyl]wyosine(37) in tRNA(Phe) + S-adenosyl-L-methionine = 7-[(3S)-(3-amino-3-methoxycarbonyl)propyl]wyosine(37) in tRNA(Phe) + S-adenosyl-L-homocysteine [RHEA:36903]
